Glycerolipid metabolism - Python bivittatus (Burmese python)
KEGG pathway pbi00561
Organism: Python bivittatus (Burmese python) (Eukaryotes > Animals > Reptiles > Squamata)
The steps and any description are KEGG's general ones. This genome's genes are matched to them by orthology.
Class: Metabolism > Lipid metabolism

[Triacylglycerol biosynthesis (module M00089, complete in this genome)]
(1) sn-Glycerol 3-phosphate => 1-Acyl-sn-glycerol 3-phosphate. sn-Glycerol 3-phosphate + Acyl-CoA <=> 1-Acyl-sn-glycerol 3-phosphate + CoA (R00851, EC 2.3.1.15). Catalysed by glycerol-3-phosphate O-acyltransferase 1/2: GPAT2 (103058788), GPAM (103060071); glycerol-3-phosphate O-acyltransferase 3/4: GPAT4 (103048243), GPAT3 (103049750).
(2) 1-Acyl-sn-glycerol 3-phosphate => Phosphatidate. Phosphatidate + CoA <=> 1-Acyl-sn-glycerol 3-phosphate + Acyl-CoA (R02241, EC 2.3.1.51). Catalysed by lysophosphatidate acyltransferase: AGPAT2 (103052835), 103058714, 103059196, AGPAT1 (103061591); lysocardiolipin and lysophospholipid acyltransferase: LCLAT1 (103050937); lysophospholipid acyltransferase 1/2: MBOAT2 (103049578), MBOAT1 (103054819); lysophosphatidic acid acyltransferase / lysophosphatidylinositol acyltransferase: AGPAT3 (103049234), AGPAT4 (103060155); lysophosphatidiate acyltransferase: AGPAT5 (103050683).
(3) Phosphatidate => 1,2-Diacyl-sn-glycerol. Phosphatidate + H2O <=> 1,2-Diacyl-sn-glycerol + Orthophosphate (R02239, EC 3.1.3.4). Catalysed by phospholipid phosphatase: PLPP1 (103049864), PLPP3 (103064697), PLPP2 (103064795), 103067987; phosphatidate phosphatase LPIN: LPIN1 (103056372), LPIN2 (103060169), LPIN3 (103063659); diacylglycerol diphosphate phosphatase / phosphatidate phosphatase: PLPP4 (103056111), PLPP5 (103063430).
(4) 1,2-Diacyl-sn-glycerol => Triacylglycerol. Triacylglycerol + CoA <=> 1,2-Diacyl-sn-glycerol + Acyl-CoA (R02251, EC 2.3.1.20). Catalysed by diacylglycerol O-acyltransferase 1: DGAT1 (103065772); diacylglycerol O-acyltransferase 2: DGAT2 (103052621); 2-acylglycerol O-acyltransferase 3: MOGAT3 (103062413).

[Acylglycerol degradation (module M00098, complete in this genome)]
(1) Triacylglycerol => 1,2-Diacyl-sn-glycerol. Triacylglycerol + H2O <=> 1,2-Diacyl-sn-glycerol + Fatty acid (R02250, EC 3.1.1.3). Catalysed by bile salt-stimulated lipase: CEL (103058735); patatin-like phospholipase domain-containing protein 3: 103063073; pancreatic lipase-related protein 1: 103056252; pancreatic lipase-related protein 3: 103055535; patatin-like phospholipase domain-containing protein 2: PNPLA2 (103048393); hepatic triacylglycerol lipase: LIPC (103056365); endothelial lipase: LIPG (103053959).
(2) 1,2-Diacyl-sn-glycerol => 1-Acylglycerol. 1,2-Diacyl-sn-glycerol + H2O <=> 1-Acylglycerol + Fatty acid (R02687, EC 3.1.1.3). Catalysed by bile salt-stimulated lipase: CEL; patatin-like phospholipase domain-containing protein 3: 103063073; pancreatic lipase-related protein 1: 103056252; pancreatic lipase-related protein 3: 103055535; patatin-like phospholipase domain-containing protein 2: PNPLA2; hepatic triacylglycerol lipase: LIPC; endothelial lipase: LIPG.
(3) 1-Acylglycerol => Glycerol. 1-Acylglycerol + H2O <=> Glycerol + Fatty acid (R01351, EC 3.1.1.23). Catalysed by acylglycerol lipase: MGLL (103051673); abhydrolase domain-containing protein 16A: ABHD16A (103055314).

[Further reactions]
  Glycerol => sn-Glycerol 3-phosphate. ATP + Glycerol <=> ADP + sn-Glycerol 3-phosphate (R00847, EC 2.7.1.30). Catalysed by glycerol kinase: GK (103058695).
  1-Acylglycerol => 1-Acyl-sn-glycerol 3-phosphate. ATP + 1-Acylglycerol <=> ADP + 1-Acyl-sn-glycerol 3-phosphate (R02757, EC 2.7.1.94). Catalysed by acylglycerol kinase: AGK (103061851).
  1-Acylglycerol => 1,2-Diacyl-sn-glycerol. Acyl-CoA + 1-Acylglycerol <=> CoA + 1,2-Diacyl-sn-glycerol (R03755, EC 2.3.1.22). Catalysed by 2-acylglycerol O-acyltransferase 3: MOGAT3; 2-acylglycerol O-acyltransferase 2: MOGAT2 (103057622), 103062657.
  1,2-Diacyl-sn-glycerol => Phosphatidate. ATP + 1,2-Diacyl-sn-glycerol <=> ADP + Phosphatidate (R02240, EC 2.7.1.107). Catalysed by diacylglycerol kinase (ATP): DGKD (103049543), DGKQ (103049777), DGKZ (103051812), DGKI (103052871), DGKA (103053767), 103054616, DGKG (103055342), DGKB (103056269), DGKE (103056469), DGKH (103056612), DGKK (103058262).
  Digalactosyl-diacylglycerol => 1,2-Diacyl-3-beta-D-galactosyl-sn-glycerol. Digalactosyl-diacylglycerol + H2O <=> 1,2-Diacyl-3-beta-D-galactosyl-sn-glycerol + D-Galactose (R04470, EC 3.2.1.22). Catalysed by alpha-galactosidase: GLA (103068265).
  Triacylglycerol => Fatty acid + 1,2-Diacyl-sn-glycerol. Glycerol + Fatty acid <=> Triacylglycerol (R01350, EC 3.1.1.34). Catalysed by lipoprotein lipase: LPL (103057093).
  1-Acylglycerol => 1,2-Diacyl-sn-glycerol. 2,3-Dehydroacyl-CoA + 1-Acylglycerol <=> CoA + 1,2-Diacyl-sn-glycerol (R03756, EC 2.3.1.22). Catalysed by 2-acylglycerol O-acyltransferase 3: MOGAT3; 2-acylglycerol O-acyltransferase 2: MOGAT2, 103062657.
  Glycerone => Glycerone phosphate. ATP + Glycerone <=> ADP + Glycerone phosphate (R01011, EC 2.7.1.29). Catalysed by triose/dihydroxyacetone kinase / FAD-AMP lyase (cyclizing): TKFC (103056665).
  Glycerol <=> D-Glyceraldehyde. Glycerol + NAD+ <=> D-Glyceraldehyde + NADH + H+ (R01036, EC 1.1.1.21). Catalysed by aldehyde reductase: 103050065.
  D-Glyceraldehyde <=> D-Glycerate. D-Glyceraldehyde + NAD+ + H2O <=> D-Glycerate + NADH + H+ (R01752, EC 1.2.1.3). Catalysed by aldehyde dehydrogenase (NAD+): ALDH2 (103051894), ALDH16A1 (103055918), ALDH3A2 (103061734); aldehyde dehydrogenase family 9 member A1: ALDH9A1 (103056986); aldehyde dehydrogenase family 7 member A1: ALDH7A1 (103049565).
  D-Glycerate => 2-Phospho-D-glycerate. D-Glycerate + ATP <=> 2-Phospho-D-glycerate + ADP (R08572, EC 2.7.1.165). Catalysed by glycerate 2-kinase: GLYCTK (103057227).
  Glycerol <=> D-Glyceraldehyde. Glycerol + NADP+ <=> D-Glyceraldehyde + NADPH + H+ (R01041, EC 1.1.1.2, 1.1.1.21). Catalysed by alcohol dehydrogenase (NADP+): AKR1A1 (103067202); aldehyde reductase: 103050065.

[Modules complete in this genome]
  Acylglycerol degradation (M00098)
  Triacylglycerol biosynthesis (M00089)
